MapMan bin: Coenzyme metabolism > prenylquinone biosynthesis > accessory protein activities
Species: Schrenkiella parvula
Database: MapMan bin assignment (PLAZA 5.0)
Identifier: 7.8.5
Parent bin: Coenzyme metabolism > prenylquinone biosynthesis
Child terms with annotated genes: Coenzyme metabolism > prenylquinone biosynthesis > accessory protein activities > accessory protein (COQ4) (1); Coenzyme metabolism > prenylquinone biosynthesis > accessory protein activities > ABC1-type kinase (COQ8) (1); Coenzyme metabolism > prenylquinone biosynthesis > accessory protein activities > accessory protein (COQ9) (1)

Coenzyme metabolism > prenylquinone biosynthesis > accessory protein activities > accessory protein (COQ4) (1):
Sp2g14510

Coenzyme metabolism > prenylquinone biosynthesis > accessory protein activities > ABC1-type kinase (COQ8) (1):
Sp6g01550

Coenzyme metabolism > prenylquinone biosynthesis > accessory protein activities > accessory protein (COQ9) (1):
- Sp1g17050
